Organism: Callithrix jacchus

Receptors in cell-cell communication lists:
- ACVR2A: listed by ConnectomeDB2025; inferred from the human pair; PMID 11952836
- ACVR2B: listed by ConnectomeDB2025; inferred from the human pair; PMID 11952836

Ligand: ENSCJAG00000074352